AMP biosynthesis via de novo pathway in Candidatus Rhodoluna planktonica

Class: Purine metabolism. Proteins placed by automatic annotation (unreviewed entries).

Sub-pathway: AMP from IMP
Step 1 of 2: adenylosuccinate synthase (EC 6.3.4.4). Genes: purA (A4Z71_00260, A0A1D9DXG3)
  IMP + L-aspartate + GTP = N(6)-(1,2-dicarboxyethyl)-AMP + GDP + phosphate + 2 H(+) [RHEA:15753]
Step 2 of 2: adenylosuccinate lyase (EC 4.3.2.2). Genes: A4Z71_00040 (A0A1D9DXB0)
  N(6)-(1,2-dicarboxyethyl)-AMP = fumarate + AMP [RHEA:16853]
  (2S)-2-[5-amino-1-(5-phospho-beta-D-ribosyl)imidazole-4-carboxamido]succinate = 5-amino-1-(5-phospho-beta-D-ribosyl)imidazole-4-carboxamide + fumarate [RHEA:23920]
